Organism: Rhodoblastus acidophilus. Proteins placed by automatic annotation (unreviewed entries).

Sub-pathway: UDP-N-acetyl-alpha-D-glucosamine from N-acetyl-alpha-D-glucosamine 1-phosphate
Step 1 of 1: UDP-N-acetylglucosamine diphosphorylase (EC 2.7.7.23); glucosamine-1-phosphate N-acetyltransferase (EC 2.3.1.157). Genes: glmU (SAMN06265338_10826, A0A212RW58)
  N-acetyl-alpha-D-glucosamine 1-phosphate + UTP + H(+) = UDP-N-acetyl-alpha-D-glucosamine + diphosphate [RHEA:13509]
  alpha-D-glucosamine 1-phosphate + acetyl-CoA = N-acetyl-alpha-D-glucosamine 1-phosphate + CoA + H(+) [RHEA:13725]

Pathway: UDP-N-acetyl-alpha-D-glucosamine biosynthesis (nucleotide-sugar biosynthesis) in Rhodoblastus acidophilus.
